Phytohormone action > signalling peptides > NCRP (non-cysteine-rich-peptide) category > PSY-peptide activity > PSY precursor polypeptide
Lotus japonicus, MapMan bin assignment (MapMan store resource 543)

Identifier: 11.10.1.13.1
Parent bin: Phytohormone action > signalling peptides > NCRP (non-cysteine-rich-peptide) category > PSY-peptide activity

Genes assigned to this bin (2):
- lotjagi6g1v0123100_lc
- lotjagi1g1v0649000_lc
